Pyrimidine degradation in Candidatus Levybacteria bacterium

Genome GCA_016432345.1 (Other_Bacteria); 1 of 7 orthologous groups present.

- RidA, Enamine deaminase RidA (COG0251; EC 3.5.99.10): HYV37_03825 (QQG40657.1, 123 aa)
  (1) 2-iminobutanoate + H2O = 2-oxobutanoate + NH4(+). (2) 2-iminopropanoate + H2O = pyruvate + NH4(+)
Not found in this genome: SsuD (COG2141), PncA (COG1335), NfnB (COG0778), YdfG (COG4221), RutF (COG1853), UraA (COG2233)
